Organism: Solanum lycopersicum

Receptors in cell-cell communication lists:
K4BNU8: listed by PlantPhoneDB; from orthologs
K4BZT8: listed by PlantPhoneDB; from orthologs

Ligand: LIN7